MapMan bin: Protein modification > glycosylation > N-linked glycosylation > complex N-glycan maturation > N-acetylglucosaminyltransferase (GnT-II)
Species: Anthoceros agrestis
Database: MapMan bin assignment (PLAZA 5.0)
Identifier: 18.1.1.6.6
Parent bin: Protein modification > glycosylation > N-linked glycosylation > complex N-glycan maturation

Genes assigned to this bin (1):
- AagrBONN_evm.TU.Sc2ySwM_368.1590
